Organism: Halomonas campaniensis. Proteins placed by automatic annotation (unreviewed entries).

Member: 3-hydroxyisobutyrate dehydrogenase (EC 1.1.1.31). Genes: JI62_18975 (A0A246RW39), BDK63_001909 (A0A7W5K3B0)
  3-hydroxy-2-methylpropanoate + NAD(+) = 2-methyl-3-oxopropanoate + NADH + H(+) [RHEA:17681]

Pathway: L-valine degradation (amino-acid degradation) in Halomonas campaniensis.
